One subsystem of KBase model GCF_000403645.1, a genome-scale metabolic model of Salinarchaeum sp. Harcht-Bsk1: 3 reactions and 4 genes.
The model file names no subsystems; reactions are grouped by the subsystem or pathway that their identifiers have in BiGG, VMH, KEGG or MetaCyc, so a group may be only a fragment of its pathway.

1. cellobiose glucohydrolase, EC 3.2.1.21
   H2O + CELB → 2 beta-D-Glucose  (cytosol)
   Genes: L593_RS01735 and L593_RS08870 and L593_RS07325

2. cellobiose glucohydrolase, EC 3.2.1.21, 3.2.1.74
   H2O + CELB → 2 D-Glucose  (cytosol)
   Genes: L593_RS01735 and L593_RS08870 and L593_RS07325

3. alpha,alpha-Trehalose glucohydrolase, EC 3.2.1.28
   H2O + TRHL ⇌ 2 D-Glucose  (cytosol)
   Genes: L593_RS00600

Genes: L593_RS01735, L593_RS08870, L593_RS07325, L593_RS00600

Subsystem: Starch and sucrose metabolism